MapMan bin: Protein biosynthesis > translation initiation > Pre-Initiation Complex (PIC) module > eIF3 mRNA-to-PIC binding complex > component eIF3c
Species: Cucumis sativus L.
Database: MapMan bin assignment (PLAZA 5.0)
Identifier: 17.4.1.3.3
Parent bin: Protein biosynthesis > translation initiation > Pre-Initiation Complex (PIC) module > eIF3 mRNA-to-PIC binding complex

Genes assigned to this bin (1):
- CsaV3_3G019240
